Mycolic acid biosynthesis - Citrobacter farmeri
KEGG pathway cfar00074
Organism: Citrobacter farmeri (Prokaryotes > Bacteria > Enterobacteria > Citrobacter)
Derived from the reference map by orthology, which does not show that the pathway is active here.
Class: Metabolism > Lipid metabolism

Mycolic acids are alpha-alkyl, beta-hydroxy long-chain fatty acids, which are essential components of the cell walls of mycobacteria and related bacteria such as Nocardia and Rhodococcus. The structures of mycolic acids are composed of a meromycolic chain and an alpha-branch. Functional groups and carbon chain lengths vary depending on the genus, species and strain levels of bacteria. Corynebacteria also synthesize mycolic acids, called corynomycolic acids, which are shorter and less modified than mycobacterial mycolic acids. In mycobacteria, the biosynthetic pathway starts with de novo synthesis and elongation of fatty acids by FAS I and FAS II, respectively. FAS II products undergo further elongation, desaturation and modification to produce meromycolic acids, while carboxylation of very-long-chain acyl-CoA further elongated by FAS I yields carboxyacyl-CoA (alpha-branch). Mycolic beta-ketoester formed by condensation of the activated meromycolic chain and the carboxylated acyl chain, upon reduction, leads to the mature mycolate, TMM (trehalose monomycolate). Mycolyltransferase (Ag85) then catalyzes the transfer of a mycolate from TMM to the cell wall arabinogalactan and to other TMMs to form mAGP and TDM (trehalose dimycolate), respectively.

## Reactions
- Malonyl-CoA + Acyl-carrier protein => Malonyl-[acyl-carrier protein]. Malonyl-CoA + Acyl-carrier protein <=> CoA + Malonyl-[acyl-carrier protein] (R01626, EC 2.3.1.39). Catalysed by [acyl-carrier-protein] S-malonyltransferase: fabD (CI104_10530).
- Apo-[acyl-carrier protein] => Acyl-carrier protein. CoA + Apo-[acyl-carrier protein] <=> Adenosine 3',5'-bisphosphate + Acyl-carrier protein (R01625, EC 2.7.8.7). Catalysed by holo-[acyl-carrier protein] synthase: acpS (CI104_18795); enterobactin synthetase component D / holo-[acyl-carrier protein] synthase: CI104_07270.

## Compounds on the reference map, across all species
Acetyl-CoA; D-Glucose; Malonyl-CoA; Acyl-carrier protein; alpha,alpha-Trehalose; Malonyl-[acyl-carrier protein]; Long-chain acyl-CoA; Apo-[acyl-carrier protein]; Long-chain acyl-[acyl-carrier protein]; Very-long-chain acyl-CoA; Glucose monomycolate; Very-long-chain alpha-carboxyacyl-CoA; Long-chain 3-oxoacyl-[acyl-carrier protein]; Long-chain (3R)-3-hydroxyacyl-[acyl-carrier protein]; Long-chain trans-2-enoyl-[acyl-carrier protein]; Very-long-chain acyl-[acyl-carrier protein]; Very-long-chain 3-oxoacyl-[acyl-carrier protein]; Very-long-chain (3R)-3-hydroxyacyl-[acyl-carrier protein]; Very-long-chain trans-2-enoyl-[acyl-carrier protein]; Ultra-long-chain mono-unsaturated acyl-[acyl-carrier protein]; Ultra-long-chain mono-unsaturated 3-oxo-fatty acyl-[acyl-carrier protein]; Ultra-long-chain mono-unsaturated (3R)-3-hydroxyacyl-[acyl-carrier protein]; Ultra-long-chain mono-unsaturated trans-2-enoyl-[acyl-carrier protein]; Ultra-long-chain di-unsaturated acyl-[acyl-carrier protein]; Ultra-long-chain di-unsaturated 3-oxo-fatty acyl-[acyl-carrier protein]; Ultra-long-chain di-unsaturated (3R)-3-hydroxyacyl-[acyl-carrier protein]; Ultra-long-chain di-unsaturated trans-2-enoyl-[acyl-carrier protein]; Meromycolic acid; Meromycoloyl-[acp Pks13]; Trehalose mycolic-beta-ketoester; Trehalose monomycolate; Trehalose dimycolate; Mycolic acid; mAGP

## Related pathways
- Fatty acid biosynthesis; Starch and sucrose metabolism
